Ubiquinone biosynthesis in Drosophila hydei

Class: Cofactor biosynthesis. Proteins placed by automatic annotation (unreviewed entries).

Member: 2-methoxy-6-polyprenyl-1,4-benzoquinol methylase (EC 2.1.1.201). Genes: LOC111596477 (A0A6J1LHB0), LOC115482981 (A0A6J2SU76)
  a 2-methoxy-6-(all-trans-polyprenyl)benzene-1,4-diol + S-adenosyl-L-methionine = a 5-methoxy-2-methyl-3-(all-trans-polyprenyl)benzene-1,4-diol + S-adenosyl-L-homocysteine + H(+) [RHEA:28286]
Member: 3-demethylubiquinol 3-O-methyltransferase (EC 2.1.1.64); polyprenyldihydroxybenzoate methyltransferase (EC 2.1.1.114). Genes: LOC111595821 (A0A6J1LGU7)
  a 3-demethylubiquinol + S-adenosyl-L-methionine = a ubiquinol + S-adenosyl-L-homocysteine + H(+) [RHEA:44380]
  a 3-demethylubiquinone + S-adenosyl-L-methionine = a ubiquinone + S-adenosyl-L-homocysteine [RHEA:81215]
  a 3,4-dihydroxy-5-(all-trans-polyprenyl)benzoate + S-adenosyl-L-methionine = a 4-hydroxy-3-methoxy-5-(all-trans-polyprenyl)benzoate + S-adenosyl-L-homocysteine + H(+) [RHEA:44452]
Member: 4-hydroxybenzoate polyprenyltransferase (EC 2.5.1.39). Genes: LOC111602735 (A0A6J1MAR4)
  an all-trans-polyprenyl diphosphate + 4-hydroxybenzoate = a 4-hydroxy-3-(all-trans-polyprenyl)benzoate + diphosphate [RHEA:44504]
  all-trans-decaprenyl diphosphate + 4-hydroxybenzoate = 4-hydroxy-3-(all-trans-decaprenyl)benzoate + diphosphate [RHEA:44564]
  all-trans-nonaprenyl diphosphate + 4-hydroxybenzoate = 4-hydroxy-3-(all-trans-nonaprenyl)benzoate + diphosphate [RHEA:17709]
Member: 3-demethoxyubiquinol 3-hydroxylase (EC 1.14.99.60). Genes: LOC111598879 (A0A6J1M0T1)
  a 5-methoxy-2-methyl-3-(all-trans-polyprenyl)benzene-1,4-diol + AH2 + O2 = a 3-demethylubiquinol + A + H2O [RHEA:50908]
Member: 4-hydroxy-3-methoxy-5-polyprenylbenzoate decarboxylase (EC 4.1.1.130). Genes: LOC111594887 (A0A6J1LL39)
  a 4-hydroxy-3-methoxy-5-(all-trans-polyprenyl)benzoate + H(+) = a 2-methoxy-6-(all-trans-polyprenyl)phenol + CO2 [RHEA:81179]
Member: 4-hydroxy-3-polyprenylbenzoate 5-hydroxylase (EC 1.14.15.45); 2-methoxy-6-polyprenylphenol 4-hydroxylase (EC 1.14.15.46). Genes: LOC111599199 (A0A6J1LVP2)
  a 4-hydroxy-3-(all-trans-polyprenyl)benzoate + 2 reduced [2Fe-2S]-[ferredoxin] + O2 + 2 H(+) = a 3,4-dihydroxy-5-(all-trans-polyprenyl)benzoate + 2 oxidized [2Fe-2S]-[ferredoxin] + H2O [RHEA:81195]
  a 2-methoxy-6-(all-trans-polyprenyl)phenol + 2 reduced [2Fe-2S]-[ferredoxin] + O2 + 2 H(+) = a 2-methoxy-6-(all-trans-polyprenyl)benzene-1,4-diol + 2 oxidized [2Fe-2S]-[ferredoxin] + H2O [RHEA:81183]
Other members. Genes: LOC111604165 (A0A6J1MBF0)
